Organism: Oceaniferula marina. Proteins placed by automatic annotation (unreviewed entries).

Sub-pathway: L-seryl-tRNA(Sec) from L-serine and tRNA(Sec)
Step 1 of 1: serine--tRNA ligase (EC 6.1.1.11). Genes: serS (HW115_11375, A0A851GFA6)
  tRNA(Ser) + L-serine + ATP = L-seryl-tRNA(Ser) + AMP + diphosphate + H(+) [RHEA:12292]
  tRNA(Sec) + L-serine + ATP = L-seryl-tRNA(Sec) + AMP + diphosphate + H(+) [RHEA:42580]

Sub-pathway: selenocysteinyl-tRNA(Sec) from L-seryl-tRNA(Sec) (bacterial route)
Step 1 of 1: L-seryl-tRNA(Sec) selenium transferase (EC 2.9.1.1). Genes: selA (HW115_14180, A0A851GHD0)
  L-seryl-tRNA(Sec) + selenophosphate + H(+) = L-selenocysteinyl-tRNA(Sec) + phosphate [RHEA:22728]

Pathway: selenocysteinyl-tRNA(Sec) biosynthesis (aminoacyl-trna biosynthesis) in Oceaniferula marina.
